# Protein export - Mucilaginibacter geliditolerans
KEGG pathway mgei03060
Organism: Mucilaginibacter geliditolerans (Prokaryotes > Bacteria > Bacteroidota > Mucilaginibacter)
The steps and any description are KEGG's general ones. This genome's genes are matched to them by orthology.
Only part of this genome's gene assignments is listed here.
Class: Genetic Information Processing > Folding, sorting and degradation

## Genes
  ffs (HDF18_00930): signal recognition particle 4.5S RNA [K01983]
  ftsY (HDF18_22465): fused signal recognition particle receptor [K03110]
